Citrate Lyase Activation (PW509945)

Organism: Bacteroides oleiciplenus YIT 12058
Category: Metabolic
Propagated by homology from PW002075

Description:
The citrate lyase activation starts with a 3-dephospho-CoA reacting with ATP and a hydrogen ion through a triphosphoribosyl-dephospho-CoA synthase resulting in a adenine and a 2'-(5'-triphospho-alpha-D-ribosyl)-3'-dephospho-CoA. The latter compound in turn reacts with with a citrate lyase acyl-carrier protein through a apo-citrate lyase phosphoribosyl-dephospho-CoA transferase resulting in the release of a pyrophosphate and a hydrogen ion and a holo citrate lyase acyl-carrier protein.This protein complex can either react with a hydrogen ion and a acetate resulting in the release of a water and an acetyl-holo citrate lyase acyl-carrier protein. The holo acyl-carrier protein creacts with an ATP and an acetate through a citrate lyase synthase resulting in the release of an AMP, a pyrophosphate and an acetyl-holo citrate lyase acyl-ccarrier protein. The holo citrate lyase acyl-carrier protein can also interact with an S-acetyl phosphopantethiene resulting in the release of a 4-phosphopantethiene and an acetyl-holo citrate lyase acyl-carrier protein.

Genes in the diagram:
HMPREF9447_04448, HMPREF9447_04259, HMPREF9447_04661

Compounds and other labels in the diagram:
2'-(5-Triphosphoribosyl)-3'-dephospho-CoA; 4'-phosphopantetheine; [a holo citrate lyase acyl-carrier protein];  [an apo citrate-lyase acyl-carrier protein]; Acetic acid; Adenine; Adenosine monophosphate; Adenosine triphosphate; an acetyl-[holo citrate lyase acyl-carrier protein]; Dephospho-CoA; Hydrogen Ion; Pyrophosphate; S-acetyl phosphopantetheine; Water